Biotin metabolism in unclassified Barnesiellaceae (metagenomic species pangenome msp_1826)
Subsystem of Gut microbiome atlas model msp_1826, a genome-scale metabolic model of unclassified Barnesiellaceae (metagenomic species pangenome msp_1826). It holds 3 reactions.
The model file names no subsystems; reactions are grouped by the subsystem or pathway that their identifiers have in BiGG, VMH, KEGG or MetaCyc, so a group may be only a fragment of its pathway.

reaction | equation | compartment | EC | gene rule | PMID
Biotin:CoA ligase (AMP-forming) | PPi + Biotinyl-5-AMP → ATP + H+ + BIOT | cytosol | 6.2.1.11, 6.3.4.9, 6.3.4.10, 6.3.4.11, 6.3.4.15 | - | -
6-Carboxyhexanoyl-CoA:L-alanine C-carboxyhexanoyltransferase | L-Alanine + H+ + Pimeloyl-CoA → CoA + CO2 + 8-Amino-7-oxononanoate | cytosol | 2.3.1.47 | - | -
Biotinyl-5'-AMP:apo-[carboxylase] ligase (AMP-forming) | Biotinyl-5-AMP + Apo-[carboxylase] → AMP + Holo-[carboxylase] | cytosol | 6.3.4.9, 6.3.4.10, 6.3.4.11, 6.3.4.15 | - | -